A KEGG organism pathway
Organism: Bartonella bacilliformis (Prokaryotes > Bacteria > Alphaproteobacteria > Bartonella)
Projected from a reference pathway through KEGG orthologs, so not all of it need apply to this organism.

[Reactions]
- L-Methionine => S-Adenosyl-L-methionine. Orthophosphate + Diphosphate + S-Adenosyl-L-methionine <=> ATP + L-Methionine + H2O (R00177, EC 2.5.1.6). Catalysed by S-adenosylmethionine synthetase: metK (BARBAKC583_1249).
- 5'-Methylthioadenosine => S-Methyl-5-thio-D-ribose 1-phosphate. 5'-Methylthioadenosine + Orthophosphate <=> Adenine + S-Methyl-5-thio-D-ribose 1-phosphate (R01402, EC 2.4.2.28). Catalysed by purine-nucleoside/S-methyl-5'-thioadenosine phosphorylase / adenosine deaminase: BARBAKC583_0996.
- L-Aspartate => 4-Phospho-L-aspartate. ATP + L-Aspartate <=> ADP + 4-Phospho-L-aspartate (R00480, EC 2.7.2.4). Catalysed by aspartate kinase: BARBAKC583_0370.
- 4-Phospho-L-aspartate => L-Aspartate 4-semialdehyde. L-Aspartate 4-semialdehyde + Orthophosphate + NADP+ <=> 4-Phospho-L-aspartate + NADPH + H+ (R02291, EC 1.2.1.11). Catalysed by aspartate-semialdehyde dehydrogenase: asd (BARBAKC583_1101).
- 2-Oxobutanoate <=> (S)-2-Aminobutanoate. (S)-2-Aminobutanoate + 2-Oxoglutarate <=> 2-Oxobutanoate + L-Glutamate (R10991, EC 2.6.1.42). Catalysed by branched-chain amino acid aminotransferase: ilvE (BARBAKC583_0747).
- (S)-2-Aminobutanoate => gamma-L-Glutamyl-L-2-aminobutyrate. ATP + L-Glutamate + (S)-2-Aminobutanoate <=> ADP + Orthophosphate + gamma-L-Glutamyl-L-2-aminobutyrate (R10993, EC 6.3.2.2). Catalysed by glutamate---cysteine ligase: BARBAKC583_0301.
- gamma-L-Glutamyl-L-2-aminobutyrate => Ophthalmate. ATP + gamma-L-Glutamyl-L-2-aminobutyrate + Glycine <=> ADP + Orthophosphate + Ophthalmate (R10994, EC 6.3.2.3). Catalysed by glutathione synthase: gshB (BARBAKC583_1229).
- 3-Sulfino-L-alanine => 3-Sulfinylpyruvate. 3-Sulfino-L-alanine + 2-Oxoglutarate <=> 3-Sulfinylpyruvate + L-Glutamate (R02619, EC 2.6.1.1). Catalysed by aspartate aminotransferase: aatA (BARBAKC583_0979).
- L-Cysteine <=> Mercaptopyruvate. L-Cysteine + 2-Oxoglutarate <=> Mercaptopyruvate + Glutamate (R00896, EC 2.6.1.1). Catalysed by aspartate aminotransferase: aatA.
- L-Cysteate <=> 3-Sulfopyruvate. L-Cysteate + 2-Oxoglutarate <=> 3-Sulfopyruvate + L-Glutamate (R02433, EC 2.6.1.1). Catalysed by aspartate aminotransferase: aatA.
- O-Phospho-L-serine <=> 3-Phosphonooxypyruvate. O-Phospho-L-serine + 2-Oxoglutarate <=> 3-Phosphonooxypyruvate + L-Glutamate (R04173, EC 2.6.1.52). Catalysed by phosphoserine aminotransferase: BARBAKC583_0271.
- (2R)-3-Sulfolactate <=> 3-Sulfopyruvate. (2R)-3-Sulfolactate + NAD+ <=> 3-Sulfopyruvate + NADH + H+ (R07136, EC 1.1.1.37). Catalysed by malate dehydrogenase: mdh (BARBAKC583_0022).

The pathway described above: Cysteine and methionine metabolism - Bartonella bacilliformis
KEGG pathway bbk00270
Class: Metabolism > Amino acid metabolism
